Lipid metabolism > lipid degradation > fatty acid degradation > alternative beta-oxidation > monofunctional enoyl-CoA hydratase
Durio zibethinus, MapMan bin assignment (PLAZA 5.0)

Identifier: 5.7.3.3.1
Parent bin: Lipid metabolism > lipid degradation > fatty acid degradation > alternative beta-oxidation

Genes assigned to this bin (2):
- Duzib093G0813
- Duzib116G0262
